Pathway: Melanoma - Ovis aries (sheep)
KEGG pathway oas05218
Organism: Ovis aries (sheep) (Eukaryotes > Animals > Mammals > Artiodactyla)
Projected from a reference pathway through KEGG orthologs, so not all of it need apply to this organism.
Class: Human Diseases > Cancer: specific types

Melanoma is a form of skin cancer that has a poor prognosis and which is on the rise in Western populations. Melanoma arises from the malignant transformation of pigment-producing cells, melanocytes. The only known environmental risk factor is exposure to ultraviolet (UV) light and in people with fair skin the risk is greatly increased. Melanoma pathogenesis is also driven by genetic factors. Oncogenic NRAS mutations activate both effector pathways Raf-MEK-ERK and PI3K-Akt. The Raf-MEK-ERK pathway may also be activated via mutations in the BRAF gene. The PI3K-Akt pathway may be activated through loss or mutation of the inhibitory tumor suppressor gene PTEN. These mutations arise early during melanoma pathogenesis and are preserved throughout tumor progression. Melanoma development has been shown to be strongly associated with inactivation of the p16INK4a/cyclin dependent kinases 4 and 6/retinoblastoma protein (p16INK4a/CDK4,6/pRb) and p14ARF/human double minute 2/p53 (p14ARF/HMD2/p53) tumor suppressor pathways. MITF and TP53 are implicated in further melanoma progression.

[Interactions and regulation (reference wiring, genes placed by orthology)]
  BRAF activates MAP2K1/MAP2K2 by phosphorylation.
  MAP2K1/MAP2K2 activates MAPK1/MAPK3 by phosphorylation.
  MAPK1/MAPK3 induces expression of CCND1 and CDK4.
  FGF1 group (FGF1, FGF2, FGF5, FGF16, FGF8, FGF22, FGF4, FGF3, FGF6, FGF9, FGF17, FGF20, FGF10, FGF7, FGF18, FGF19, FGF21, FGF23, PDGFA, PDGFB, PDGFC, PDGFD, IGF1, HGF) activates EGFR group (EGFR, FGFR1, PDGFRA, IGF1R, PDGFRB, MET).
  EGFR group activates HRAS group (HRAS, KRAS, NRAS, 114114919 [HRAS]).
  HRAS group activates BRAF/RAF1/ARAF and PIK3CB group (PIK3CB, PIK3CA, PIK3CD, PIK3R2, PIK3R1, PIK3R3).
  PIK3CB group activates AKT1/AKT3/AKT2 via Phosphatidylinositol-3,4,5-trisphosphate.
  AKT1/AKT3/AKT2 inhibits BAD.
  BRAF/RAF1/ARAF activates MAP2K1/MAP2K2 by phosphorylation.
  PTEN has lost its interaction with Phosphatidylinositol-3,4,5-trisphosphate.
  114113021 [CDKN2A] has lost its interaction with MDM2/101103187 [MDM2].
  MDM2/101103187 [MDM2] inhibits TP53.
  TP53 induces expression of CDKN1A.
  CDKN1A inhibits the complex of CDK4/CDK6 + CCND1.
  The complex of CDK4/CDK6 + CCND1 phosphorylates RB1.
  NRAS activates BRAF/RAF1/ARAF and PIK3CB group.
  114113021 [CDKN2A] has lost its interaction with the complex of CDK4/CDK6 + CCND1.
  TP53 has lost its interaction with CDKN1A, GADD45G/GADD45A/GADD45B, BAX, BAK1, DDB2 and POLK.
  E2F1/E2F2/E2F3 dissociates from RB1.

[Genes]
  PIK3CB (101109759): phosphatidylinositol 4,5-bisphosphate 3-kinase catalytic subunit beta isoform [K00922; EC 2.7.1.153]
  PIK3CA (101110015): phosphatidylinositol 4,5-bisphosphate 3-kinase catalytic subunit alpha isoform [K00922; EC 2.7.1.153]
  PIK3CD (101117348): phosphatidylinositol 4,5-bisphosphate 3-kinase catalytic subunit delta isoform isoform X3 [K00922; EC 2.7.1.153]
  PTEN (101119351): phosphatidylinositol 3,4,5-trisphosphate 3-phosphatase and dual-specificity protein phosphatase PTEN isoform X2 [K01110; EC 3.1.3.16, 3.1.3.48, 3.1.3.67]
  CDK4 (100144756): cyclin-dependent kinase 4 [K02089; EC 2.7.11.22]
  CDK6 (100144761): cyclin-dependent kinase 6 isoform X1 [K02091; EC 2.7.11.22]
  BAD (780444): bcl2-associated agonist of cell death [K02158]
  BAX (443059): apoptosis regulator BAX isoform X1 [K02159]
  PIK3R2 (101111546): phosphatidylinositol 3-kinase regulatory subunit beta isoform X2 [K02649]
  PIK3R1 (101121455): phosphatidylinositol 3-kinase regulatory subunit alpha isoform X3 [K02649]
  PIK3R3 (101123247): phosphatidylinositol 3-kinase regulatory subunit gamma isoform X1 [K02649]
  HRAS (101104357): GTPase HRas isoform X1 [K02833]
  114114919: GTPase HRas-like [K02833]
  POLK (101109360): DNA polymerase kappa isoform X1 [K03511; EC 2.7.7.7]
  FGF5 (100642180): fibroblast growth factor 5 isoform 1 precursor [K04358]
  FGF16 (101104968): fibroblast growth factor 16 [K04358]
  FGF8 (101113716): fibroblast growth factor 8 [K04358]
  FGF22 (101114608): fibroblast growth factor 22 isoform X2 [K04358]
  FGF4 (101116004): fibroblast growth factor 4 [K04358]
  FGF3 (101116269): fibroblast growth factor 3 isoform X1 [K04358]
  FGF6 (101116719): fibroblast growth factor 6 [K04358]
  FGF9 (101116844): fibroblast growth factor 9 [K04358]
  FGF17 (101118502): fibroblast growth factor 17 isoform X2 [K04358]
  FGF20 (101121489): fibroblast growth factor 20 [K04358]
  FGF10 (443074): fibroblast growth factor 10 precursor [K04358]
  FGF7 (443095): fibroblast growth factor 7 [K04358]
  FGF18 (780460): fibroblast growth factor 18 [K04358]
  PDGFA (114110564): platelet-derived growth factor subunit A isoform X2 [K04359]
  EGFR (780479): epidermal growth factor receptor isoform X1 [K04361; EC 2.7.10.1]
  FGFR1 (780507): fibroblast growth factor receptor 1 isoform X2 [K04362; EC 2.7.10.1]
  PDGFRA (101106012): platelet-derived growth factor receptor alpha [K04363; EC 2.7.10.1]
  BRAF (101107438): serine/threonine-protein kinase B-raf isoform X3 [K04365; EC 2.7.11.1]
  RAF1 (101103190): RAF proto-oncogene serine/threonine-protein kinase [K04366; EC 2.7.11.1]
  MAP2K1 (101123635): dual specificity mitogen-activated protein kinase kinase 1 isoform X2 [K04368; EC 2.7.12.2]
  MAP2K2 (101113846): dual specificity mitogen-activated protein kinase kinase 2 isoform X1 [K04369; EC 2.7.12.2]
  MAPK1 (101115485): mitogen-activated protein kinase 1 isoform X2 [K04371; EC 2.7.11.24]
  MAPK3 (101123008): mitogen-activated protein kinase 3 [K04371; EC 2.7.11.24]
  GADD45G (100885762): growth arrest and DNA damage-inducible protein GADD45 gamma [K04402]
  GADD45A (101115240): growth arrest and DNA damage-inducible protein GADD45 alpha [K04402]
  GADD45B (101120573): growth arrest and DNA damage-inducible protein GADD45 beta [K04402]
  TP53 (443421): cellular tumor antigen p53 [K04451]
  AKT1 (100294652): RAC-alpha serine/threonine-protein kinase [K04456; EC 2.7.11.1]
  AKT3 (101118462): RAC-gamma serine/threonine-protein kinase isoform X2 [K04456; EC 2.7.11.1]
  AKT2 (101119242): RAC-beta serine/threonine-protein kinase [K04456; EC 2.7.11.1]
  CCND1 (100144763): G1/S-specific cyclin-D1 [K04503]
  IGF1R (443515): insulin-like growth factor 1 receptor [K05087; EC 2.7.10.1]
  PDGFRB (101122783): platelet-derived growth factor receptor beta isoform X1 [K05089; EC 2.7.10.1]
  MET (443076): hepatocyte growth factor receptor precursor [K05099; EC 2.7.10.1]
  PDGFC (101112600): platelet-derived growth factor C isoform X4 [K05450]
  PDGFD (101117784): platelet-derived growth factor D isoform X3 [K05450]
  IGF1 (443318): insulin-like growth factor I precursor [K05459]
  HGF (443075): hepatocyte growth factor isoform X1 [K05460]
  CDH1 (101119747): cadherin-1 [K05689]
  RB1 (100144755): retinoblastoma-associated protein isoform X1 [K06618]
  E2F3 (101121809): transcription factor E2F3 isoform X1 [K06620]
  114113021: cyclin-dependent kinase inhibitor 2A [K06621]
  CDKN1A (100302083): cyclin-dependent kinase inhibitor 1 [K06625]
  101103187: E3 ubiquitin-protein ligase Mdm2-like [K06643; EC 2.3.2.27]
  MDM2 (101104979): E3 ubiquitin-protein ligase Mdm2 isoform X1 [K06643; EC 2.3.2.27]
  KRAS (101114005): GTPase KRas isoform X1 [K07827]
  NRAS (101102438): GTPase NRas [K07828]
  ARAF (100305131): serine/threonine-protein kinase A-Raf [K08845; EC 2.7.11.1]
  E2F2 (105606975): transcription factor E2F2 [K09389]
  MITF (101115163): microphthalmia-associated transcription factor [K09455]
  DDB2 (101116344): DNA damage-binding protein 2 isoform X2 [K10140]
  BAK1 (443062): bcl-2 homologous antagonist/killer [K14021]
  PDGFB (443545): platelet-derived growth factor subunit B precursor [K17386]
  E2F1 (101117526): transcription factor E2F1 [K17454]
  FGF1 (101109353): fibroblast growth factor 1 isoform X1 [K18496]
  FGF2 (443306): fibroblast growth factor 2 precursor [K18497]
  FGF23 (101112475): fibroblast growth factor 23 [K22428]
  FGF21 (101108510): fibroblast growth factor 21 [K22429]
  FGF19 (101115744): fibroblast growth factor 19 [K22603]
